Lipid IV(A) biosynthesis in Aphanothece sacrum FPU1

Class: Glycolipid biosynthesis. Proteins placed by automatic annotation (unreviewed entries).

Sub-pathway: lipid IV(A) from (3R)-3-hydroxytetradecanoyl-[acyl-carrier-protein] and UDP-N-acetyl-alpha-D-glucosamine
Step 1 of 6: acyl-[acyl-carrier-protein]--UDP-N-acetylglucosamine O-acyltransferase (EC 2.3.1.129). Genes: lpxA (AsFPU1_2980, A0A401IK22)
  a (3R)-hydroxyacyl-[ACP] + UDP-N-acetyl-alpha-D-glucosamine = a UDP-3-O-[(3R)-3-hydroxyacyl]-N-acetyl-alpha-D-glucosamine + holo-[ACP] [RHEA:67812]
Step 2 of 6: UDP-3-O-acyl-N-acetylglucosamine deacetylase (EC 3.5.1.108). Genes: lpxC (AsFPU1_0625, A0A401IDA8)
  a UDP-3-O-[(3R)-3-hydroxyacyl]-N-acetyl-alpha-D-glucosamine + H2O = a UDP-3-O-[(3R)-3-hydroxyacyl]-alpha-D-glucosamine + acetate [RHEA:67816]
